# ABC transporters - Pseudomonas khavaziana
KEGG pathway pkv02010
Organism: Pseudomonas khavaziana (Prokaryotes > Bacteria > other Gammaproteobacteria > Pseudomonas)
The steps and any description are KEGG's general ones. This genome's genes are matched to them by orthology.
Only part of this genome's gene assignments is listed here.
Class: Environmental Information Processing > Membrane transport

[Interactions and regulation (reference wiring, genes placed by orthology)]
  Sulfate/Thiosulfate is linked to cysT (relation type not given).
  Orthophosphate is linked to pstA (relation type not given).
  L-Lysine/L-Arginine/L-Ornithine is linked to QYQ93_18550 [hisP] (relation type not given).
  L-Histidine is linked to QYQ93_18550 [hisP] (relation type not given).
  Taurine is linked to the complex of tauB + tauA (relation type not given).
  Alkanesulfonate is linked to the complex of ssuB + ssuC (relation type not given).
  L-Glutamate/L-Aspartate is linked to QYQ93_06620 [gltJ] (relation type not given).
  L-Cystine is linked to the complex of tcyN + tcyL + tcyJ (relation type not given).
  L-Arginine/L-Ornithine is linked to QYQ93_22410 [aotQ] (relation type not given).
  Lipopolysaccharide is linked to the complex of lptB + lptG + lptF (relation type not given).
  Heme is linked to the complex of ccmA + ccmB (relation type not given).
  Maltose/Maltodextrin is linked to ugpC/QYQ93_22855 [msmX] (relation type not given).
  Betaine/Choline/L-Proline is linked to QYQ93_27005 [proX] (relation type not given).
  Galactose oligosaccharide/Cyclomaltodextrin/Maltodextrin is linked to ugpC/QYQ93_22855 [msmX] (relation type not given).
  L-Valine/L-Leucine/L-Isoleucine is linked to the complex of QYQ93_03655 [livF] + livH + QYQ93_03635 [livK] (relation type not given).
  Melibiose/Raffinose/Isomaltotriose is linked to QYQ93_22855 [msmX] (relation type not given).
  Mannitol/D-Sorbitol is linked to ugpC/QYQ93_22855 [msmX] (relation type not given).
  Urea is linked to the complex of urtE + urtD + urtC + urtB + urtA (relation type not given).
  Sucrose/Maltose/alpha,alpha-Trehalose is linked to QYQ93_22855 [msmX] (relation type not given).
  Dipeptide/Heme/5-Aminolevulinate is linked to QYQ93_05070 [dppB] (relation type not given).
  alpha,alpha-Trehalose/Maltose is linked to ugpC (relation type not given).
  Cellobiose is linked to QYQ93_22855 [msmX] (relation type not given).
  alpha-1,5-L-Arabinobiose/alpha-1,5-L-Arabinotriose/alpha-1,5-L-Arabinotetraose is linked to QYQ93_22855 [msmX] (relation type not given).
  Chitobiose is linked to QYQ93_22855 [msmX] (relation type not given).
  Phospholipid is linked to mlaD (relation type not given).
  D-Glucose/D-Mannose is linked to the complex of QYQ93_22855 [msmX] + QYQ93_22860 [gtsC] (relation type not given).
  L-Arabinose is linked to the complex of araG + araH (relation type not given).
  D-Xylose is linked to the complex of xylG + xylF (relation type not given).
  myo-Inositol is linked to QYQ93_12720 [inositol transport system substrate-binding protein] (relation type not given).

[Genes]
  QYQ93_03655: ABC transporter ATP-binding protein [K01996]
  livH (QYQ93_07665): high-affinity branched-chain amino acid ABC transporter permease LivH [K01997]
  QYQ93_03635: branched-chain amino acid ABC transporter substrate-binding protein [K01999]
  QYQ93_27005: choline ABC transporter substrate-binding protein [K02002]
  pstA (QYQ93_00415): phosphate transport system permease protein [K02038]
  pstA (QYQ93_15350): phosphate transport system permease protein [K02038]
  cysT (QYQ93_01985): sulfate/thiosulfate transport system permease protein [K02046]
  mlaD (QYQ93_05410): outer membrane lipid asymmetry maintenance protein MlaD [K02067]
  ccmA (QYQ93_09640): heme exporter protein A [K02193; EC 7.6.2.5]
  ccmB (QYQ93_09645): heme exporter protein B [K02194]
  ccmD (QYQ93_09655): heme exporter protein D [K02196]
  tcyJ (QYQ93_02170): cystine ABC transporter substrate-binding protein [K02424]
  QYQ93_17230: MacB family efflux pump subunit [K05685; EC 7.6.2.-]
  QYQ93_18585: MacB family efflux pump subunit [K05685; EC 7.6.2.-]
  rbsD (QYQ93_19225): D-ribose pyranase [K06726; EC 5.4.99.62]
  lptB (QYQ93_05375): lipopolysaccharide export system ATP-binding protein [K06861; EC 7.5.2.5]
  lptF (QYQ93_06280): lipopolysaccharide export system permease protein [K07091]
  ftsX (QYQ93_27555): cell division transport system permease protein [K09811]
  ftsE (QYQ93_27560): cell division transport system ATP-binding protein [K09812]
  QYQ93_06620: amino acid ABC transporter permease [K10003]
  tcyL (QYQ93_02165): L-cystine transport system permease protein [K10009]
  tcyN (QYQ93_02160): L-cystine transport system ATP-binding protein [K10010; EC 7.4.2.1]
  QYQ93_18550: ATP-binding cassette domain-containing protein [K10017; EC 7.4.2.1]
  QYQ93_22410: ABC transporter permease [K10024]
  ugpC (QYQ93_13380): multiple sugar transport system ATP-binding protein [K10111; EC 7.5.2.-]
  QYQ93_22855: ABC transporter ATP-binding protein [K10112; EC 7.5.2.-]
  araH (QYQ93_11950): L-arabinose transport system permease protein [K10538]
  araH (QYQ93_21860): L-arabinose transport system permease protein [K10538]
  araG (QYQ93_11945): L-arabinose transport system ATP-binding protein [K10539; EC 7.5.2.12]
  araG (QYQ93_21865): L-arabinose transport system ATP-binding protein [K10539; EC 7.5.2.12]
  xylF (QYQ93_11740): D-xylose transport system substrate-binding protein [K10543]
  xylG (QYQ93_11735): D-xylose ABC transporter ATP-binding protein [K10545; EC 7.5.2.10]
  tauB (QYQ93_02205): taurine transport system ATP-binding protein [K10831; EC 7.6.2.7]
  lptG (QYQ93_06285): lipopolysaccharide export system permease protein [K11720]
  urtA (QYQ93_03825): urea transport system substrate-binding protein [K11959]
  urtB (QYQ93_03820): urea transport system permease protein [K11960]
  urtC (QYQ93_03815): urea transport system permease protein [K11961]
  urtD (QYQ93_03810): urea transport system ATP-binding protein [K11962]
  urtE (QYQ93_03805): urea transport system ATP-binding protein [K11963]
  QYQ93_05070: ABC transporter permease subunit [K12369]
  QYQ93_01610: type I secretion system permease/ATPase [K12541]
  tauA (QYQ93_02210): taurine transport system substrate-binding protein [K15551]
  tauA (QYQ93_27970): taurine transport system substrate-binding protein [K15551]
  ssuC (QYQ93_27940): sulfonate transport system permease protein [K15554]
  ssuB (QYQ93_27935): sulfonate transport system ATP-binding protein [K15555; EC 7.6.2.14]
  QYQ93_12720: sugar ABC transporter substrate-binding protein [K17213]
  QYQ93_22860: carbohydrate ABC transporter permease [K17317]
